Target: Abhd3
Organism: Mus musculus (translated from human by orthology)
Evidence: text mining, prediction, high-throughput screens or automatic expansion of pathway diagrams; not curated as such by hand
Identifier: Q91ZH7
Protein name: Phospholipase ABHD3

Text-mined or predicted regulation:
Transcription factors without a cited paper, each regulates transcription of Abhd3: Bach2, Kmt2a [ReMap, DoRothEA confidence D]; Cebpa, Ctcf, E2f4, Egr1, Ets1, Fos, Hnf4a, Stat1, Tfap2c [PAZAR, DoRothEA confidence D]